Leuconostocaceae bacterium ESL0723

Carbohydrate-active enzymes of this genome, by CAZy family (locus or protein name [GenBank protein]).
Taxonomy ID: 2983237
Lineage: cellular organisms; Bacteria; Bacillati; Bacillota; Bacilli; Lactobacillales; Lactobacillaceae; unclassified Lactobacillaceae
Glycoside Hydrolases (GH) in 3 proteins; GlycosylTransferases (GT) in 19 proteins; Carbohydrate-Binding Modules (CBM) in 3 proteins

GH25 (1): OZX65_02450 [WEV54940.1]
GH73 (2): OZX65_02160 [WEV54885.1]; OZX65_01770 [WEV54814.1]
GT2 (7): OZX65_02465 [WEV54943.1]; OZX65_02485 [WEV54947.1]; OZX65_04685 [WEV54032.1]; OZX65_04265 [WEV53949.1]; OZX65_02505 [WEV54951.1]; OZX65_04675 [WEV54030.1]; OZX65_04660 [WEV54027.1]
GT4 (5): OZX65_04830 [WEV54058.1]; OZX65_01680 [WEV54797.1]; OZX65_04695 [WEV54034.1]; OZX65_01685 [WEV54798.1]; OZX65_04690 [WEV54033.1]
GT28 (1): OZX65_04930 (MurG) [WEV54078.1]
GT51 (2): OZX65_03115 [WEV55065.1]; OZX65_02825 [WEV55011.1]
GT111 (1): OZX65_02475 [WEV54945.1]
GT113 (1): OZX65_05610 [WEV55187.1]
GT119 (2): OZX65_01385 [WEV54748.1]; OZX65_02330 [WEV54916.1]
CBM50 (3): OZX65_06180 [WEV54312.1]; OZX65_06225 [WEV54321.1]; OZX65_07010 [WEV54468.1]